Exchange and demand reactions in Tsukamurella sputi
Subsystem of 2591848.3 (emmamglass/ProbioticsAndWomensHealth), a genome-scale metabolic model of Tsukamurella sputi. It holds 47 reactions.

Boundary reactions, extracellular, both ways: Tetrathionate; Phosphate; L-Valine; Fe2+; L-Proline; Na+; Mn2+; L-Leucine; L-Methionine; Mg; Thyminose; Thiamin; Riboflavin; Cl-; Co2+; Nicotinamide; 5-Hydroxy-2-oxo-4-ureido-2,5-dihydro-1H-imidazole-5-carboxylate; BIOT; L-Phenylalanine; K+; Ca2+; Sulfate; PAN; Pyridoxol; L-Tyrosine; L-Tryptophan; Folate; D-mannose-6-phosphate; H2O; H+; Sulfite; methymenaquinol 7; L-Alanine; L-Arginine; L-Asparagine; L-Aspartate; L-Cysteine; L-Glutamine; L-Glutamate; Glycine; L-Histidine; L-Isoleucine; L-Lysine; L-Serine; L-Threonine; D-Glucose.

Boundary reactions, cytosol, leaves the system: Biomass.